Organism: Psychroflexus halocasei. Proteins placed by automatic annotation (unreviewed entries).

Sub-pathway: chorismate from D-erythrose 4-phosphate and phosphoenolpyruvate
Step 3 of 7: 3-dehydroquinate dehydratase (EC 4.2.1.10). Genes: aroQ (SAMN05421540_102331, A0A1H3XDZ9)
  3-dehydroquinate = 3-dehydroshikimate + H2O [RHEA:21096]
Step 5 of 7: shikimate kinase (EC 2.7.1.71). Genes: aroK (SAMN05421540_105163, A0A1H4AVU2)
  shikimate + ATP = 3-phosphoshikimate + ADP + H(+) [RHEA:13121]
Step 6 of 7: 3-phosphoshikimate 1-carboxyvinyltransferase (EC 2.5.1.19). Genes: aroA (SAMN05421540_104131, A0A1H3ZNM9)
  3-phosphoshikimate + phosphoenolpyruvate = 5-O-(1-carboxyvinyl)-3-phosphoshikimate + phosphate [RHEA:21256]
Step 7 of 7: chorismate synthase (EC 4.2.3.5). Genes: aroC (SAMN05421540_10453, A0A1H3ZEQ1)
  5-O-(1-carboxyvinyl)-3-phosphoshikimate = chorismate + phosphate [RHEA:21020]

Pathway: chorismate biosynthesis (metabolic intermediate biosynthesis) in Psychroflexus halocasei.
